Organism: Trabulsiella odontotermitis TBY01, genome GCF_030053895.1 (Gammaproteobacteria); 8 of 9 orthologous groups of one pathway present.

- FolE, GTP cyclohydrolase I (COG0302; EC 3.5.4.16): QMG90_RS08355 (WP_283283365.1, 222 aa)
  GTP + H2O = 7,8-dihydroneopterin 3'-triphosphate + formate + H(+)
- NIF3, GTP cyclohydrolase II (COG0327; EC 3.5.4.16): QMG90_RS14835 (WP_283280389.1, 247 aa)
  GTP + H2O = 7,8-dihydroneopterin 3'-triphosphate + formate + H(+)
- PhoA, Alkaline phosphatase (COG1785; EC 3.1.3.1): QMG90_RS16685 (WP_283280762.1, 476 aa)
  a phosphate monoester + H2O = an alcohol + phosphate
- FolB, Dihydroneopterin aldolase (COG1539; EC 4.1.2.25): QMG90_RS03120 (WP_283282676.1, 122 aa), QMG90_RS07480 (WP_054179301.1, 120 aa)
  7,8-dihydroneopterin = 6-hydroxymethyl-7,8-dihydropterin + glycolaldehyde
- FolK, 7,8-dihydro-6-hydroxymethylpterin-pyrophosphokinase (COG0801; EC 2.7.6.3): QMG90_RS17510 (WP_283280895.1, 159 aa)
  6-hydroxymethyl-7,8-dihydropterin + ATP = (7,8-dihydropterin-6-yl)methyl diphosphate + AMP + H(+)
- FolP, Dihydropteroate synthase (COG0294; EC 2.5.1.15): QMG90_RS02415 (WP_283282563.1, 282 aa)
  (7,8-dihydropterin-6-yl)methyl diphosphate + 4-aminobenzoate = 7,8-dihydropteroate + diphosphate
- FolC, Folylpolyglutamate synthase/Dihydrofolate synthase (COG0285; EC 6.3.2.12;EC 6.3.2.17): QMG90_RS07410 (WP_283283207.1, 422 aa)
  7,8-dihydropteroate + L-glutamate + ATP = 7,8-dihydrofolate + ADP + phosphate + H(+); (6S)-5,6,7,8-tetrahydrofolyl-(gamma-L-Glu)(n) + L-glutamate + ATP = (6S)-5,6,7,8-tetrahydrofolyl-(gamma-L-Glu)(n+1) + ADP + phosphate + H(+)
- FolA, Dihydrofolate reductase (COG0262; EC 1.5.1.3): QMG90_RS17955 (WP_054178328.1, 159 aa)
  (6S)-5,6,7,8-tetrahydrofolate + NADP(+) = 7,8-dihydrofolate + NADPH + H(+)
Not found in this genome: FolE2 (COG1469)

Pathway or system: Folate biosynthesis.
